# Chlorocyclohexane and chlorobenzene degradation - Pseudomonas plecoglossicida
KEGG pathway ppj00361
Organism: Pseudomonas plecoglossicida (Prokaryotes > Bacteria > other Gammaproteobacteria > Pseudomonas)
Projected from a reference pathway through KEGG orthologs, so not all of it need apply to this organism.
Class: Metabolism > Xenobiotics biodegradation and metabolism

Benzene degradation, benzene => catechol (module M00548, complete in this genome):
1) Benzene => Phenol. Benzene + Oxygen + NADH + H+ <=> Phenol + NAD+ + H2O (R10042, EC 1.14.13.244). Catalysed by phenol/toluene 2-monooxygenase (NADH) P3/A3: RK21_04244, RK21_04245; phenol/toluene 2-monooxygenase (NADH) P1/A1: RK21_04247; phenol/toluene 2-monooxygenase (NADH) P2/A2: RK21_04246; phenol/toluene 2-monooxygenase (NADH) P4/A4: RK21_04243; phenol/toluene 2-monooxygenase (NADH) P5/A5: RK21_04242; phenol/toluene 2-monooxygenase (NADH) P0/A0: RK21_04248.
2) Phenol => Catechol. Phenol + Oxygen + NADH + H+ <=> Catechol + NAD+ + H2O (R10043, EC 1.14.13.244). Catalysed by phenol/toluene 2-monooxygenase (NADH) P3/A3: RK21_04244, RK21_04245; phenol/toluene 2-monooxygenase (NADH) P1/A1: RK21_04247; phenol/toluene 2-monooxygenase (NADH) P2/A2: RK21_04246; phenol/toluene 2-monooxygenase (NADH) P4/A4: RK21_04243; phenol/toluene 2-monooxygenase (NADH) P5/A5: RK21_04242; phenol/toluene 2-monooxygenase (NADH) P0/A0: RK21_04248.

Further reactions:
  4-Chlorocatechol => 3-Chloro-cis,cis-muconate. 4-Chlorocatechol + Oxygen <=> 3-Chloro-cis,cis-muconate (R04258, EC 1.13.11.1). Catalysed by catechol 1,2-dioxygenase: RK21_01917, RK21_01459.
  3-Chloro-cis,cis-muconate => Protoanemonin. 3-Chloro-cis,cis-muconate <=> Protoanemonin + Hydrochloric acid + CO2 (R05390, EC 5.5.1.1). Catalysed by muconate cycloisomerase: RK21_01457.
  4-Chlorocatechol => 5-Chloro-2-hydroxymuconic semialdehyde. 4-Chlorocatechol + Oxygen <=> 5-Chloro-2-hydroxymuconic semialdehyde (R05406, EC 1.13.11.2). Catalysed by catechol 2,3-dioxygenase: RK21_04240.
  Tetrachlorocatechol => Tetrachloro-cis,cis-muconate. Tetrachlorocatechol + Oxygen <=> Tetrachloro-cis,cis-muconate (R09134, EC 1.13.11.1). Catalysed by catechol 1,2-dioxygenase: RK21_01917, RK21_01459.

Modules complete in this genome:
  Benzene degradation, benzene => catechol (M00548)
